Ubiquinone biosynthesis in Heterodermia speciosa

Class: Cofactor biosynthesis. Proteins placed by automatic annotation (unreviewed entries).

Member: 2-methoxy-6-polyprenyl-1,4-benzoquinol methylase (EC 2.1.1.201). Genes: COQ5 (HETSPECPRED_001911, A0A8H3PG13)
  a 2-methoxy-6-(all-trans-polyprenyl)benzene-1,4-diol + S-adenosyl-L-methionine = a 5-methoxy-2-methyl-3-(all-trans-polyprenyl)benzene-1,4-diol + S-adenosyl-L-homocysteine + H(+) [RHEA:28286]
Member: 3-demethylubiquinol 3-O-methyltransferase (EC 2.1.1.64); polyprenyldihydroxybenzoate methyltransferase (EC 2.1.1.114). Genes: COQ3 (HETSPECPRED_008181, A0A8H3FT24)
  a 3-demethylubiquinol + S-adenosyl-L-methionine = a ubiquinol + S-adenosyl-L-homocysteine + H(+) [RHEA:44380]
  a 3-demethylubiquinone + S-adenosyl-L-methionine = a ubiquinone + S-adenosyl-L-homocysteine [RHEA:81215]
  a 3,4-dihydroxy-5-(all-trans-polyprenyl)benzoate + S-adenosyl-L-methionine = a 4-hydroxy-3-methoxy-5-(all-trans-polyprenyl)benzoate + S-adenosyl-L-homocysteine + H(+) [RHEA:44452]
Member: 3-demethoxyubiquinol 3-hydroxylase (EC 1.14.99.60). Genes: COQ7 (HETSPECPRED_003523, A0A8H3IJ86)
  a 5-methoxy-2-methyl-3-(all-trans-polyprenyl)benzene-1,4-diol + AH2 + O2 = a 3-demethylubiquinol + A + H2O [RHEA:50908]
Member: 4-hydroxy-3-methoxy-5-polyprenylbenzoate decarboxylase (EC 4.1.1.130). Genes: COQ4 (HETSPECPRED_007770, A0A8H3FXS0)
  a 4-hydroxy-3-methoxy-5-(all-trans-polyprenyl)benzoate + H(+) = a 2-methoxy-6-(all-trans-polyprenyl)phenol + CO2 [RHEA:81179]
Other members. Genes: COQ9 (HETSPECPRED_000648, A0A8H3IZW1)
